Regulon: Sp_004030_rqud targets (part 1 of 3)
Species: Spinacia oleracea
Database: PlantRegMap
Method: promoter scan with the factor's binding motif, no further support

Genes with the motif in their promoter (4850):
Sp_045070_spta, Sp_094140_ykyj, Sp_029040_euzh, Sp_164131z6853, Sp_130410_zudu, Sp_075980_cnsx, Sp_102361z3707, Sp_074860_riru, Sp_208071z12807, Sp_146670_yhtf, Sp_142380_haxk, Sp_156430_enju, Sp_115580_edit, Sp_077690_ufcn, Sp_161560_hfos, Sp_164350_xkps, Sp_011720_unge, Sp_047490_ckeo, Sp_115210_owps, Sp_010690_oogq, Sp_000760_grig, Sp_201190_twpr, Sp_017521z777, Sp_144440_nuen, Sp_077770_ykzs,
Sp_174920_aaje, Sp_092010_ciys, Sp_063891z2255, Sp_095490_okqa, Sp_158941z6513, Sp_096991z3480, Sp_041690_jrkh, Sp_166331z7259, Sp_117720_jrft, Sp_132891z5062, Sp_208581z14453, Sp_029340_jeez, Sp_133320_kghg, Sp_209940_wmtn, Sp_031500_eonj, Sp_133890_wxdc, Sp_086780_wqjj, Sp_152870_dgxh, Sp_164670_hdau, Sp_010920_gqgo, Sp_144530_qmzf, Sp_178730_jozi, Sp_043950_gawc, Sp_185400_tchf, Sp_173240_ydtd,
Sp_039790_dmuf, Sp_019730_kspm, Sp_209021z15575, Sp_210380_kyjk, Sp_032500_xzst, Sp_162971z6732, Sp_044760_qkyg, Sp_114750_fnki, Sp_117460_pheh, Sp_038100_jzsh, Sp_082861z2919, Sp_102230_zpfq, Sp_055730_rfdh, Sp_171990_afuo, Sp_113650_cdgo, Sp_178390_dojw, Sp_107261z3925, Sp_065930_jfac, Sp_208781z15020, Sp_119740_giyx, Sp_085010_jwpw, Sp_111660_oyae, Sp_063840_txwp, Sp_169410_exhn, Sp_160820_yjqt,
Sp_180110_phsm, Sp_174540_pitr, Sp_106280_aywm, Sp_153890_npks, Sp_120350_rpma, Sp_035440_payj, Sp_067350_aixp, Sp_044540_hfxq, Sp_078970_qmii, Sp_138320_oawm, Sp_092111z3256, Sp_020770_nkeq, Sp_066780_khjy, Sp_168670_scyq, Sp_181320_uqrf, Sp_021890_idaj, Sp_020041z840, Sp_129240_ocpq, Sp_112460_nfow, Sp_029991z1108, Sp_144240_shwn, Sp_184700_pmpq, Sp_083350_yipo, Sp_071140_msry, Sp_205780_zgdt,
Sp_011360_rwyh, Sp_014810_jwku, Sp_138810_ddcx, Sp_012070_fxze, Sp_194360_tnoh, Sp_013300_wqra, Sp_212020_gttj, Sp_093990_sont, Sp_021220_oais, Sp_074560_mfgj, Sp_147470_tnri, Sp_046240_wzmm, Sp_180690_dhrs, Sp_140970_pfgh, Sp_208771z14888, Sp_152210_zzfq, Sp_204590_ynxs, Sp_164340_fgrd, Sp_087720_jeay, Sp_023250_kwza, Sp_209601z16360, Sp_132970_erkt, Sp_076510_ytkf, Sp_024110_wuro, Sp_035020_xejt,
Sp_151240_xxqh, Sp_065550_ojou, Sp_046500_wdjg, Sp_010800_skmm, Sp_043780_hhqt, Sp_040250_geuu, Sp_154490_zhap, Sp_019240_hqpd, Sp_009940_agrk, Sp_028170_tjnq, Sp_016050_cjng, Sp_094890_amdx, Sp_072610_ptgz, Sp_176050_kyjn, Sp_111290_sxpq, Sp_175140_rafr, Sp_140181z5387, Sp_162650_drdi, Sp_023930_takt, Sp_149360_qnxu, Sp_208460_rzgi, Sp_164610_dect, Sp_071800_yumq, Sp_046291z1723, Sp_054390_jewg,
Sp_043530_knys, Sp_168741z7405, Sp_208640_rmiz, Sp_056410_cffr, Sp_175690_ojqn, Sp_139601z5338, Sp_018670_fhwx, Sp_121190_ouox, Sp_044921z1693, Sp_137280_acgk, Sp_056050_sikx, Sp_196800_qwjx, Sp_130540_grkd, Sp_095300_wfgc, Sp_104380_perg, Sp_141840_ofkn, Sp_209021z15589, Sp_058631z2122, Sp_131130_ygzh, Sp_047700_xinq, Sp_193580_meir, Sp_103130_jckz, Sp_170840_tgxn, Sp_078500_getw, Sp_072330_jtta,
Sp_073711z2575, Sp_176760_ztqa, Sp_016450_fxnk, Sp_069460_scyo, Sp_208571z14422, Sp_180280_pmuy, Sp_163771z6782, Sp_200430_zpyw, Sp_183251z8679, Sp_215301z18501, Sp_132050_gwqs, Sp_120540_rwnz, Sp_003230_fdpg, Sp_024660_tpcz, Sp_178210_ohku, Sp_104610_qsja, Sp_172410_scfy, Sp_212830_ytuc, Sp_117361z4466, Sp_124700_prtp, Sp_206241z12028, Sp_080190_aesg, Sp_112820_hqnj, Sp_149470_atht, Sp_067620_erff,
Sp_103430_zcmy, Sp_129070_umqo, Sp_200511z11009, Sp_096990_cnyg, Sp_072230_dtom, Sp_011880_oone, Sp_127230_uqte, Sp_125860_grjm, Sp_057270_jteo, Sp_129790_sdim, Sp_120550_jjie, Sp_060110_kocy, Sp_018310_xwdh, Sp_163621z6764, Sp_155100_myou, Sp_164560_tfzy, Sp_122260_uroa, Sp_090340_jwhp, Sp_001460_fxpa, Sp_141170_mqot, Sp_106580_dzhx, Sp_190240_jmcm, Sp_124150_fzgj, Sp_208961z15491, Sp_193610_umqg,
Sp_166890_warc, Sp_114330_fgzz, Sp_078700_aiia, Sp_054020_nmdi, Sp_181770_nrey, Sp_012371z616, Sp_196830_qqsu, Sp_167030_ccom, Sp_098240_aish, Sp_085330_zifo, Sp_044110_ehgw, Sp_092080_mhwt, Sp_185650_igdx, Sp_165250_cnou, Sp_128740_awqh, Sp_190540_cqor, Sp_149600_qugj, Sp_176910_gsns, Sp_012590_xwij, Sp_194800_wutg, Sp_168520_yjgq, Sp_123871z4698, Sp_067740_pdik, Sp_114470_msce, Sp_188080_mzna,
Sp_134110_rwin, Sp_062370_tsya, Sp_058720_rnuh, Sp_095050_pozp, Sp_131300_mutr, Sp_163270_trzc, Sp_086770_dase, Sp_181290_kwoe, Sp_155371z6200, Sp_159620_quix, Sp_024890_hxda, Sp_052420_xfts, Sp_113040_todq, Sp_181170_jcwa, Sp_002270_yfxi, Sp_186300_kxyq, Sp_145920_fotd, Sp_187280_gxza, Sp_134720_uuxp, Sp_041090_cnxw, Sp_183940_ehtc, Sp_131251z5002, Sp_000460_nyyz, Sp_156391z6284, Sp_209271z16090,
Sp_039920_dseo, Sp_209641z16450, Sp_114340_oeap, Sp_206480_snnm, Sp_024800_otga, Sp_148410_oqmg, Sp_190950_xqgh, Sp_081530_scku, Sp_123350_gdgu, Sp_058360_fokh, Sp_115060_afmu, Sp_206740_kamp, Sp_037700_fpmo, Sp_209510_cdff, Sp_022550_cafe, Sp_031410_prpq, Sp_030510_hsxt, Sp_163530_soak, Sp_096450_kzik, Sp_180460_jfxa, Sp_157480_eiyp, Sp_163091z6739, Sp_084280_unrk, Sp_021170_acjd, Sp_143060_ioea,
Sp_063900_gzke, Sp_062640_owfw, Sp_165290_pzfz, Sp_081790_tyfa, Sp_084350_ngjd, Sp_126680_txtz, Sp_117880_adfp, Sp_208061z12717, Sp_012510_yupt, Sp_106870_iute, Sp_036980_ydmr, Sp_154320_weum, Sp_033370_fqqy, Sp_041940_omxr, Sp_138841z5311, Sp_139630_cwdw, Sp_162941z6727, Sp_140500_ryiu, Sp_109551z4075, Sp_173840_apcs, Sp_191350_hiuz, Sp_154401z6112, Sp_105480_fsuf, Sp_022740_yowa, Sp_030310_oduc,
Sp_084420_okpf, Sp_039640_dehz, Sp_081150_szix, Sp_026070_crae, Sp_130870_ghtk, Sp_003590_tmqe, Sp_209811z16587, Sp_101771z3686, Sp_115220_fgph, Sp_216551z18607, Sp_042850_puks, Sp_006961z428, Sp_124750_mwcf, Sp_016370_gxgr, Sp_033111z1197, Sp_192750_wgyn, Sp_029660_auco, Sp_088020_turr, Sp_059150_yikh, Sp_104940_ercp, Sp_090510_fysy, Sp_039720_wfph, Sp_017390_jufw, Sp_132240_hndf, Sp_209050_pzet,
Sp_022970_wtgz, Sp_176220_wonz, Sp_172760_fgns, Sp_060680_phqp, Sp_126110_qkqu, Sp_195310_xxaq, Sp_115001z4384, Sp_000240_schn, Sp_190700_syta, Sp_107360_xjej, Sp_208181z13018, Sp_117910_dfwo, Sp_027840_qkng, Sp_208071z12796, Sp_163491z6759, Sp_094991z3398, Sp_054510_efkn, Sp_198960_tnjw, Sp_071570_rhwp, Sp_122610_hzec, Sp_040120_nwge, Sp_013020_ymfs, Sp_206891z12123, Sp_170670_nzcs, Sp_107390_xcmi,
Sp_210431z17040, Sp_208071z12874, Sp_012620_rwcq, Sp_086711z3075, Sp_123250_tkjd, Sp_097670_afup, Sp_008050_retr, Sp_009340_ywik, Sp_206620_godp, Sp_138570_dtxk, Sp_209021z15579, Sp_039280_mgox, Sp_075531z2656, Sp_114260_fdxd, Sp_047390_grip, Sp_085390_raxs, Sp_155090_exzk, Sp_108700_qnie, Sp_179771z8245, Sp_009560_ghqx, Sp_143370_jyrt, Sp_004730_mmzy, Sp_072780_xatg, Sp_155270_iufk, Sp_044911z1687,
Sp_026730_iwdz, Sp_035710_eqxj, Sp_054950_zkyw, Sp_072590_smpz, Sp_017620_pjxq, Sp_030410_scnq, Sp_116320_sous, Sp_004221z132, Sp_017960_audu, Sp_004211z126, Sp_188190_kfqm, Sp_062711z2230, Sp_031360_qrag, Sp_183320_fckd, Sp_042440_jdgg, Sp_184311z8903, Sp_208071z12749, Sp_076530_dxwz, Sp_040910_rhaa, Sp_001360_etxf, Sp_082080_mcir, Sp_143450_awpy, Sp_037680_fxrq, Sp_153660_ykfy, Sp_042340_zzmq,
Sp_140540_dpqx, Sp_056650_azoa, Sp_090651z3199, Sp_204310_synh, Sp_207501z12181, Sp_122840_hdnd, Sp_003340_kszs, Sp_093110_fees, Sp_184051z8818, Sp_146880_ypun, Sp_046300_edek, Sp_146420_grpn, Sp_153860_owfe, Sp_035330_xauc, Sp_200721z11026, Sp_208871z15336, Sp_159200_hqts, Sp_188061z9244, Sp_113770_orfu, Sp_170170_qnqe, Sp_166630_hnpo, Sp_194370_wkwe, Sp_071230_ockh, Sp_151120_cdmd, Sp_035410_auna,
Sp_135430_etka, Sp_004150_xmya, Sp_073490_kuqu, Sp_001630_afnj, Sp_209211z15898, Sp_164250_sden, Sp_149411z5865, Sp_087240_sodh, Sp_170410_zqzg, Sp_038460_wqjk, Sp_053731z1950, Sp_080350_zswx, Sp_041900_xitf, Sp_122251z4639, Sp_035621z1373, Sp_077960_ojhe, Sp_157650_duxm, Sp_198000_xzyn, Sp_209031z15600, Sp_018710_fseu, Sp_132440_rkuq, Sp_012351z611, Sp_048250_sgmx, Sp_021021z859, Sp_038500_unep,
Sp_149780_cygr, Sp_128541z4886, Sp_129961z4945, Sp_068670_zoqj, Sp_057061z2057, Sp_096530_pomt, Sp_198730_nohz, Sp_090320_qfne, Sp_061470_dwxh, Sp_103190_meji, Sp_038040_eosd, Sp_213941z18218, Sp_158950_keot, Sp_103710_jmjp, Sp_081990_ffgm, Sp_075200_sdom, Sp_082030_kwei, Sp_104020_dmho, Sp_120430_rjeq, Sp_041190_efet, Sp_129300_dpih, Sp_049390_xsxr, Sp_136620_nhij, Sp_164900_izqw, Sp_176630_tduo,
Sp_036690_qudm, Sp_180530_okde, Sp_055790_wyuw, Sp_040210_nfsu, Sp_048501z1777, Sp_062560_xczi, Sp_035450_hjzm, Sp_076800_fifo, Sp_181861z8464, Sp_196090_efek, Sp_109540_onqo, Sp_154440_srtz, Sp_134650_ghon, Sp_010330_sihs, Sp_208821z15233, Sp_193020_ryse, Sp_101550_awnk, Sp_087270_qicw, Sp_052630_emjn, Sp_036450_tzms, Sp_151620_gzig, Sp_108250_ppnu, Sp_009841z511, Sp_208391z13890, Sp_161150_jsgc,
Sp_155170_ikqn, Sp_034680_odjt, Sp_072050_qzmh, Sp_141050_jdwk, Sp_189240_hyqs, Sp_026150_fauw, Sp_188791z9311, Sp_021660_itpf, Sp_035040_tnti, Sp_003200_yjcq, Sp_057850_zgnu, Sp_208071z12750, Sp_119430_qohq, Sp_161010_ncqs, Sp_013760_qjmm, Sp_034820_stnf, Sp_096210_hpjc, Sp_097600_erjc, Sp_087210_kjps, Sp_091630_umea, Sp_059660_dijz, Sp_181561z8438, Sp_102090_famx, Sp_144690_tuqz, Sp_074230_ddta,
Sp_100030_amoz, Sp_143570_pccr, Sp_044261z1673, Sp_114320_ujzh, Sp_003850_zqxs, Sp_128500_rsek, Sp_028920_sxkc, Sp_206100_zyhd, Sp_167170_rnng, Sp_002740_jjup, Sp_104390_ruoy, Sp_166190_ogsf, Sp_070040_ifjw, Sp_019150_wdqt, Sp_102110_azez, Sp_170680_hsig, Sp_074820_wfsx, Sp_117870_rnap, Sp_093340_srfg, Sp_043430_pquk, Sp_010320_cysc, Sp_107950_dyex, Sp_098900_fhdg, Sp_039141z1475, Sp_070710_afuq,
Sp_208071z12756, Sp_019480_frcj, Sp_115350_tuto, Sp_078640_cemt, Sp_096080_jccu, Sp_173920_hcxt, Sp_128820_akhz, Sp_018820_eeqn, Sp_121450_ixur, Sp_102050_pgmd, Sp_053930_pgma, Sp_086290_hkkq, Sp_018900_mutq, Sp_167680_epjo, Sp_192390_wsen, Sp_209261z16033, Sp_122690_sudu, Sp_046010_azkm, Sp_119220_rocq, Sp_071260_xgmn, Sp_183331z8689, Sp_062580_ojqr, Sp_050680_idge, Sp_097010_faeu, Sp_122330_tsdg,
Sp_208771z14862, Sp_100560_fjjf, Sp_187141z9136, Sp_178950_frua, Sp_199540_tmzd, Sp_052751z1913, Sp_157110_zdeg, Sp_096790_omah, Sp_153370_kfez, Sp_102550_qzuq, Sp_078590_xwso, Sp_065520_saug, Sp_181700_zpcp, Sp_201300_memj, Sp_136200_jmno, Sp_065080_yhod, Sp_183361z8698, Sp_042900_yogn, Sp_055230_wtkc, Sp_125420_nham, Sp_190001z9556, Sp_120460_ummn, Sp_155510_qgwp, Sp_199260_qsha, Sp_156810_crxn,
Sp_002970_wsoo, Sp_001480_orut, Sp_190230_hppc, Sp_087151z3089, Sp_091220_eiot, Sp_052990_aahi, Sp_119860_qwez, Sp_014260_fahd, Sp_209380_zysm, Sp_142780_ticc, Sp_150780_ptsm, Sp_134280_dxht, Sp_139840_dtfd, Sp_076940_anox, Sp_108641z4029, Sp_127620_tjrk, Sp_113200_cqda, Sp_125591z4756, Sp_208711z14771, Sp_136460_ifgx, Sp_109780_aygy, Sp_061840_ngam, Sp_060510_fhpd, Sp_085920_amst, Sp_198800_ewft,
Sp_196150_ciwa, Sp_120170_cmuu, Sp_006830_dmag, Sp_167080_rfda, Sp_092240_wici, Sp_145380_jjxy, Sp_212930_kgxj, Sp_017830_zaio, Sp_144450_kkce, Sp_208881z15347, Sp_037720_oscd, Sp_041290_rxwp, Sp_085780_dnxh, Sp_141780_irkm, Sp_190241z9575, Sp_056710_dzuy, Sp_042320_ymep, Sp_176430_pfek, Sp_194061z10053, Sp_111800_fumr, Sp_126330_ypqg, Sp_166641z7279, Sp_062930_qzff, Sp_057400_ajgk, Sp_129970_tnft,
Sp_123750_cgwi, Sp_094600_ngrt, Sp_128700_dopc, Sp_196540_pftx, Sp_149741z5886, Sp_114580_drwu, Sp_168820_nnzf, Sp_018821z806, Sp_208821z15203, Sp_076560_mxct, Sp_140020_tjxe, Sp_109040_zwpt, Sp_025260_heuk, Sp_187100_pege, Sp_081340_gimh, Sp_143770_pqgp, Sp_112170_uidn, Sp_074480_jjst, Sp_098530_sims, Sp_144060_soou, Sp_093550_inur, Sp_009620_xhdr, Sp_208381z13795, Sp_173490_ijks, Sp_185530_cuig,
Sp_151480_nmyg, Sp_208801z15149, Sp_027550_xsxp, Sp_012950_qkpc, Sp_006100_ipua, Sp_056300_uahp, Sp_144930_rdxc, Sp_169230_uqus, Sp_108940_anyc, Sp_033160_qzoc, Sp_144040_nfiq, Sp_132590_yjgf, Sp_189731z9478, Sp_085901z3045, Sp_045890_wngw, Sp_131500_irfm, Sp_090560_qdwp, Sp_131240_gwii, Sp_066650_apjk, Sp_009290_wckf, Sp_116410_qfyx, Sp_177990_aopn, Sp_112931z4286, Sp_024020_krri, Sp_169460_erzt,
Sp_033100_eiso, Sp_185781z8999, Sp_162020_sigj, Sp_003480_gruh, Sp_086750_wfno, Sp_001350_qszu, Sp_088420_mxka, Sp_125940_makd, Sp_075310_opmu, Sp_080821z2821, Sp_212971z18081, Sp_177530_yczi, Sp_208331z13704, Sp_174161z7884, Sp_078230_domy, Sp_117920_sfpa, Sp_148971z5838, Sp_191451z9726, Sp_068300_djyy, Sp_157920_tyfq, Sp_009040_prxc, Sp_098401z3545, Sp_021800_rzmx, Sp_119660_okwf, Sp_033650_qdon,
Sp_208611z14600, Sp_143090_nopy, Sp_036110_jeua, Sp_197361z10482, Sp_079901z2780, Sp_056250_iudq, Sp_079671z2764, Sp_100970_gezh, Sp_100520_kddt, Sp_188320_atww, Sp_060600_wmar, Sp_099190_kdyt, Sp_029610_rjma, Sp_092600_zgqu, Sp_094240_ohfe, Sp_179760_dnrq, Sp_014130_txwx, Sp_006780_fhdx, Sp_117270_cqdx, Sp_146700_nzjp, Sp_190410_wphf, Sp_208951z15450, Sp_209910_xecp, Sp_026840_mryz, Sp_018000_xgtu,
Sp_152350_imry, Sp_161540_noww, Sp_206721z12099, Sp_186660_yqhw, Sp_180840_gmwi, Sp_103690_ddzw, Sp_052580_fwfc, Sp_098800_ideh, Sp_121540_iitg, Sp_006040_dhkx, Sp_124260_sdwe, Sp_074500_uxss, Sp_154680_gsjt, Sp_164150_gjgp, Sp_055410_nzfq, Sp_158430_sxto, Sp_177510_rknn, Sp_208271z13651, Sp_040100_prfj, Sp_079840_xqus, Sp_101200_xoot, Sp_210571z17158, Sp_030000_qwgp, Sp_109130_ozpz, Sp_128360_zxwg,
Sp_137400_psea, Sp_172651z7729, Sp_213230_ywyi, Sp_209981z16731, Sp_051160_pupk, Sp_050580_nnxz, Sp_181671z8449, Sp_098830_ezag, Sp_092050_yuwu, Sp_035190_sjpe, Sp_208090_hkgo, Sp_171960_xqme, Sp_188950_qonj, Sp_076710_aymk, Sp_206671z12078, Sp_143840_host, Sp_057170_cyxd, Sp_086890_iamo, Sp_126040_zsog, Sp_156510_gjyn, Sp_072841z2544, Sp_171220_jcia, Sp_002680_uzsd, Sp_143040_zqnj, Sp_110880_aptz,
Sp_033250_jpic, Sp_184270_twam, Sp_004090_ofgs, Sp_041311z1549, Sp_015330_cuci, Sp_058320_uqzm, Sp_208591z14572, Sp_171660_xckg, Sp_005611z387, Sp_064420_ekjt, Sp_117240_axuq, Sp_185140_ymjh, Sp_013490_odcy, Sp_101191z3667, Sp_034940_zgyt, Sp_065830_yuec, Sp_124070_pfow, Sp_072871z2552, Sp_147890_hkug, Sp_121550_jwro, Sp_132200_zgwu, Sp_013520_aqcr, Sp_085910_nhpo, Sp_090100_aqni, Sp_176931z8065,
Sp_055000_ytgi, Sp_020110_jzyj, Sp_147380_ugyc, Sp_087730_kqtx, Sp_073410_ppgy, Sp_198360_rqqd, Sp_167190_cwrk, Sp_027500_apyd, Sp_188130_fecz, Sp_094430_hjkw, Sp_141420_dwcc, Sp_145070_nigy, Sp_078710_qmph, Sp_033191z1200, Sp_209211z15864, Sp_120710_fxkz, Sp_170161z7476, Sp_044370_ewgi, Sp_189450_znzt, Sp_087260_syot, Sp_127400_ohom, Sp_043450_qdgs, Sp_081480_etxs, Sp_132640_wqdw, Sp_179250_wgfc,
Sp_051780_hzfq, Sp_143930_utat, Sp_149790_kiiq, Sp_063500_msxo, Sp_003920_opsn, Sp_080810_xohe, Sp_187870_osqw, Sp_091800_qgng, Sp_099560_kdut, Sp_115980_fofw, Sp_194060_kwax, Sp_162670_hzuh, Sp_174790_ukxf, Sp_040880_ozxu, Sp_178320_nrzp, Sp_195971z10337, Sp_001710_negk, Sp_198570_rgfy, Sp_117420_taea, Sp_112210_cyhg, Sp_002240_izxi, Sp_038160_umeu, Sp_009921z518, Sp_079400_kktc, Sp_027660_rpqn,
Sp_143810_mwki, Sp_078480_sqed, Sp_104520_qipm, Sp_128850_ukru, Sp_192810_gzfp, Sp_202460_jmxw, Sp_208591z14476, Sp_192790_huqf, Sp_182600_anuz, Sp_161680_twzc, Sp_019320_atri, Sp_052511z1904, Sp_105691z3829, Sp_088940_ipna, Sp_066130_hyxt, Sp_123810_twmu, Sp_067670_petd, Sp_063210_sixt, Sp_006400_kzid, Sp_013190_amcq, Sp_011950_yeck, Sp_080861z2824, Sp_216901z18617, Sp_114670_qjqx, Sp_000060_dkjs,
Sp_209221z15921, Sp_142220_tjnn, Sp_118530_fefy, Sp_166090_rxhw, Sp_096050_hfgc, Sp_116941z4454, Sp_058391z2116, Sp_179950_yzxh, Sp_216180_qhdo, Sp_043150_kozh, Sp_029100_fztm, Sp_082210_ppiw, Sp_081230_shmg, Sp_061320_nafw, Sp_050330_orqe, Sp_182590_yaqo, Sp_087280_zxro, Sp_013100_qerk, Sp_009781z510, Sp_120090_pwut, Sp_111060_ymdp, Sp_135160_puxe, Sp_149550_irfd, Sp_032940_odwm, Sp_203950_jiqy,
Sp_069171z2416, Sp_036710_pmuw, Sp_015290_inwr, Sp_041850_gqri, Sp_012560_pfam, Sp_025810_ngts, Sp_185781z8997, Sp_064080_rpwm, Sp_062780_spxw, Sp_075040_ezac, Sp_152310_iezi, Sp_120000_pzue, Sp_072750_ujxs, Sp_072151z2529, Sp_216230_yhzj, Sp_138451z5292, Sp_205030_cywi, Sp_092510_ozzh, Sp_161611z6661, Sp_046730_kynj, Sp_209631z16400, Sp_104920_qfgr, Sp_156130_doao, Sp_132700_hwdr, Sp_077030_crpg,
Sp_026630_cxwa, Sp_168100_mwkz, Sp_097590_megw, Sp_054540_fhrj, Sp_047900_wesn, Sp_010901z567, Sp_056920_dyhj, Sp_009611z507, Sp_160950_paof, Sp_151310_jhfs, Sp_063180_ogmh, Sp_181921z8470, Sp_133640_gdse, Sp_095200_hage, Sp_190500_ztoy, Sp_129380_nkfi, Sp_072880_myow, Sp_203431z11580, Sp_029030_sypc, Sp_044440_eciy, Sp_181560_xpxz, Sp_077940_oifn, Sp_200300_htps, Sp_146150_zkdp, Sp_188160_zkoh,
Sp_178110_raij, Sp_078881z2735, Sp_076580_mtjq, Sp_208781z14907, Sp_092700_ujtc, Sp_129960_haee, Sp_138850_epxs, Sp_133700_wkun, Sp_147320_yxfd, Sp_149960_ritg, Sp_048380_hyyk, Sp_014950_gxnw, Sp_171821z7680, Sp_081000_gwez, Sp_197411z10499, Sp_163811z6797, Sp_176470_uype, Sp_161090_cjku, Sp_212371z17952, Sp_210460_mmhk, Sp_095170_kstc, Sp_143850_rzzi, Sp_113191z4296, Sp_075750_ykge, Sp_132131z5039,
Sp_093420_mqwm, Sp_021680_hcjj, Sp_046950_fuoe, Sp_090400_jcre, Sp_110900_ayoq, Sp_208071z12855, Sp_083950_qyzq, Sp_146931z5718, Sp_008630_yozc, Sp_162870_qkuu, Sp_106310_yfnn, Sp_086860_xzxz, Sp_038231z1452, Sp_087400_mhdw, Sp_014661z701, Sp_113931z4323, Sp_205850_coea, Sp_025000_nxup, Sp_197860_azsu, Sp_083250_khdt, Sp_144750_kgyu, Sp_191821z9758, Sp_047220_sodq, Sp_209900_mxht, Sp_169390_arcp,
Sp_049680_sfsr, Sp_100781z3651, Sp_032520_zjrj, Sp_196660_adwp, Sp_134700_dxur, Sp_102011z3696, Sp_046070_emtd, Sp_088620_cugw, Sp_043350_cszz, Sp_157520_qicq, Sp_035861z1385, Sp_043160_hyyi, Sp_188610_fhso, Sp_174220_zhys, Sp_033220_tsqp, Sp_185320_dhph, Sp_048030_ewqa, Sp_133470_sach, Sp_137690_sfcg, Sp_021720_exhu, Sp_096011z3433, Sp_002670_dawm, Sp_025650_iaes, Sp_137770_wpdo, Sp_125800_kzws,
Sp_193070_widh, Sp_023380_jnpe, Sp_087220_ogph, Sp_159110_dayj, Sp_130220_kdkt, Sp_160440_ywpg, Sp_075830_oeyc, Sp_140680_niez, Sp_174280_sgry, Sp_114490_nfoo, Sp_095000_kdkq, Sp_147390_mncm, Sp_004820_dfma, Sp_111410_qjex, Sp_208241z13487, Sp_180961z8406, Sp_078720_pjwq, Sp_116380_mada, Sp_046690_sjiw, Sp_077040_kyum, Sp_108530_tqyj, Sp_091350_cjmf, Sp_154180_yrwi, Sp_211430_gehc, Sp_181921z8477,
Sp_165590_jids, Sp_208771z14871, Sp_019360_wfou, Sp_042290_ugjt, Sp_208801z15110, Sp_150080_mumn, Sp_149961z5895, Sp_107261z3944, Sp_159770_euox, Sp_193160_ktmf, Sp_013250_gtdq, Sp_203820_hhra, Sp_037260_zuxt, Sp_146240_sfft, Sp_172200_jjmq, Sp_189200_ytts, Sp_150800_wxqz, Sp_176510_ysyo, Sp_183100_pgmz, Sp_012430_xduz, Sp_183710_tody, Sp_204350_kxxj, Sp_208071z12754, Sp_196881z10404, Sp_114200_ssiw,
Sp_157880_duri, Sp_143010_adws, Sp_208771z14881, Sp_199440_akoo, Sp_112970_woow, Sp_082360_ncau, Sp_104860_zqyq, Sp_120070_dtas, Sp_139710_gqkc, Sp_112271z4241, Sp_064440_xhun, Sp_057200_reuj, Sp_213250_jxkz, Sp_193390_qjyj, Sp_108800_ffzn, Sp_024380_ktrn, Sp_094090_guao, Sp_108511z4021, Sp_136550_udsa, Sp_040960_rnnr, Sp_075720_wnni, Sp_088050_sdin, Sp_052730_qyhg, Sp_091720_rxpt, Sp_056760_rown,
Sp_137310_txms, Sp_052340_ouyj, Sp_151340_smoh, Sp_053650_ikcg, Sp_057800_qntg, Sp_209211z15868, Sp_196890_gfof, Sp_074310_naiq, Sp_056930_xtkr, Sp_048281z1772, Sp_049270_akpy, Sp_078890_ahzz, Sp_005860_fgmk, Sp_016611z748, Sp_110020_oqyg, Sp_135740_nout, Sp_069930_yscx, Sp_008430_echm, Sp_209851z16641, Sp_034140_zmsw, Sp_185740_mngw, Sp_092460_nocd, Sp_066620_yfzp, Sp_040660_isdo, Sp_140740_yckm,
Sp_115120_pxcs, Sp_195090_hckf, Sp_146840_wphg, Sp_179140_mazq, Sp_186170_offa, Sp_146620_qdgi, Sp_212601z18032, Sp_093290_ogtn, Sp_012280_tqqs, Sp_078600_pppd, Sp_031800_hxrt, Sp_177300_oqdd, Sp_167750_mfui, Sp_018260_rejh, Sp_050100_pdam, Sp_169120_oupg, Sp_212070_peaj, Sp_030551z1129, Sp_208521z14230, Sp_001950_idwu, Sp_191730_pnay, Sp_009070_yrcx, Sp_108430_wwoc, Sp_065980_ejta, Sp_145810_ajth,
Sp_216551z18609, Sp_060400_tkam, Sp_014460_ipsh, Sp_185531z8985, Sp_154710_ewhy, Sp_107830_fzhc, Sp_132360_axnx, Sp_086630_trrj, Sp_153160_pxhz, Sp_150540_xzdk, Sp_200460_uejs, Sp_079361z2754, Sp_132010_acmp, Sp_112200_ngun, Sp_079690_fdat, Sp_203161z11524, Sp_192800_nkzj, Sp_170300_mfry, Sp_061640_pjqw, Sp_014520_omnk, Sp_167880_yqzk, Sp_025440_jsqk, Sp_031321z1157, Sp_142821z5503, Sp_147150_ehsq,
Sp_146030_kiaa, Sp_010280_zstx, Sp_053160_rcrk, Sp_166590_nhew, Sp_187071z9127, Sp_134270_jjnp, Sp_181130_rizh, Sp_207330_uqez, Sp_166830_tofk, Sp_090450_azqr, Sp_164590_cohk, Sp_009470_ohwa, Sp_077680_cuhd, Sp_074630_ygho, Sp_082860_ctsq, Sp_061530_pcaq, Sp_059600_jsre, Sp_157040_pzdo, Sp_049050_qzet, Sp_197531z10516, Sp_056500_amqm, Sp_168430_wmet, Sp_209071z15720, Sp_198830_qqgg, Sp_195550_pndn,
Sp_181720_jhsc, Sp_136410_ewhe, Sp_069380_grqa, Sp_028010_rtnx, Sp_197931z10603, Sp_009370_iogm, Sp_194350_nprp, Sp_104070_jaja, Sp_075560_ojfu, Sp_048330_wpoz, Sp_205360_ucyo, Sp_057100_axot, Sp_116141z4417, Sp_124990_sqjh, Sp_173720_itzc, Sp_056590_kgrs, Sp_033140_tpms, Sp_210810_kdsc, Sp_154000_fdzw, Sp_175890_uffx, Sp_195060_nykh, Sp_085120_hcnc, Sp_211700_rqmn, Sp_030990_oiop, Sp_062100_jgme,
Sp_087030_syex, Sp_159950_eyst, Sp_067800_anrf, Sp_114850_eygm, Sp_036861z1414, Sp_031160_ogsa, Sp_153570_rktt, Sp_055130_psip, Sp_170520_mcco, Sp_028250_msen, Sp_205870_kpcd, Sp_207400_yihk, Sp_038250_ifjz, Sp_076730_diwc, Sp_068430_onuu, Sp_099020_fahi, Sp_013050_egph, Sp_089170_coeu, Sp_177241z8073, Sp_034190_jkyw, Sp_103721z3754, Sp_179280_rwwq, Sp_123680_yqam, Sp_205950_pazy, Sp_158880_mnyn,
Sp_012910_axjp, Sp_031240_weah, Sp_192430_hqcd, Sp_135410_uier, Sp_085340_meek, Sp_052370_xpee, Sp_131330_pwyu, Sp_046200_yrjw, Sp_024560_rwqn, Sp_094400_cdwy, Sp_164421z6979, Sp_169991z7471, Sp_082520_uijj, Sp_122580_gdxx, Sp_158610_qtwg, Sp_196220_mdwg, Sp_043040_jhuy, Sp_035180_cfxx, Sp_118320_jewu, Sp_011830_fcwh, Sp_190120_njgf, Sp_149930_upms, Sp_083150_odzd, Sp_104180_skrz, Sp_182200_cnrn,
Sp_011500_ctpi, Sp_008511z482, Sp_189550_rsyj, Sp_162710_dwir, Sp_069790_dton, Sp_012710_gipc, Sp_156940_hirn, Sp_123070_uudr, Sp_036190_ezju, Sp_067430_snsg, Sp_187930_jpsh, Sp_056360_qqge, Sp_050131z1821, Sp_210100_srge, Sp_149300_nozw, Sp_170870_apfp, Sp_101721z3684, Sp_044360_nduj, Sp_035830_cyaw, Sp_160140_egdw, Sp_040340_zyjf, Sp_204800_zqqw, Sp_058490_wiju, Sp_175520_eawy, Sp_099770_pdih,
Sp_006090_ffky, Sp_177400_zkhq, Sp_112480_owap, Sp_185410_gqhm, Sp_164160_sxzp, Sp_046001z1716, Sp_048111z1766, Sp_033700_izij, Sp_050060_angp, Sp_176720_sfcm, Sp_155550_xfdr, Sp_113110_jrhq, Sp_108950_kwxu, Sp_058910_jmkt, Sp_108730_gfsk, Sp_043410_kqwo, Sp_053390_ritr, Sp_085881z3044, Sp_193561z9984, Sp_181870_wmid, Sp_101590_doje, Sp_024530_hine, Sp_027330_oiog, Sp_072600_eutt, Sp_209061z15665,
Sp_073980_gzfk, Sp_007740_xgwe, Sp_170610_hdnk, Sp_072020_rukc, Sp_098231z3533, Sp_045700_semn, Sp_090270_hisi, Sp_007911z462, Sp_123280_wuqf, Sp_074460_ynai, Sp_044810_jukg, Sp_040920_jwen, Sp_043400_cqef, Sp_163730_gruo, Sp_192070_ocak, Sp_044830_weky, Sp_183350_rurp, Sp_089420_fsrj, Sp_152201z6003, Sp_050001z1818, Sp_138540_fcyy, Sp_209221z15917, Sp_082670_gaee, Sp_003070_eeuh, Sp_036280_ioua,
Sp_140530_kwhs, Sp_061500_erau, Sp_200840_pngt, Sp_122920_cxtc, Sp_068820_hurw, Sp_077710_wsnm, Sp_103920_hsds, Sp_171370_xsqw, Sp_104720_qane, Sp_157051z6316, Sp_096060_ehwx, Sp_037490_isen, Sp_211740_fzzm, Sp_171310_yiue, Sp_195700_qyup, Sp_073130_uset, Sp_059960_wucs, Sp_184121z8841, Sp_006800_ytgh, Sp_110750_ntwt, Sp_002820_irxf, Sp_042150_uyuk, Sp_015040_ahyf, Sp_170620_ywjn, Sp_150781z5931,
Sp_149370_pzaq, Sp_198260_xksc, Sp_073460_dikm, Sp_018300_dohy, Sp_209101z15773, Sp_140050_esaa, Sp_142920_jmpn, Sp_172070_qiqr, Sp_139950_smyt, Sp_140770_qysu, Sp_110191z4104, Sp_037240_qhhw, Sp_056830_medc, Sp_076300_hztg, Sp_057340_mrdx, Sp_137840_xamp, Sp_096350_ryko, Sp_103620_thpk, Sp_183930_zory, Sp_042140_xenr, Sp_019131z826, Sp_123670_arqa, Sp_026491z1019, Sp_053750_jfit, Sp_015240_caiq,
Sp_187510_memx, Sp_020570_yyiy, Sp_025740_wpjg, Sp_081670_zhgt, Sp_037400_myhs, Sp_115200_fjnd, Sp_088750_sunz, Sp_012530_qgin, Sp_038050_rktw, Sp_210701z17258, Sp_107450_ysog, Sp_148910_zkfn, Sp_193730_jdhh, Sp_162250_ntca, Sp_089080_ymyx, Sp_018210_keiw, Sp_081350_qsen, Sp_136210_zudj, Sp_129650_zhot, Sp_192020_rims, Sp_051410_emaw, Sp_153850_awoq, Sp_186320_tupj, Sp_208071z12769, Sp_139150_rxqn,
Sp_208181z13027, Sp_100190_jdem, Sp_040500_kurj, Sp_005590_qdkx, Sp_066370_tjcn, Sp_064190_puth, Sp_043021z1635, Sp_122991z4677, Sp_003170_kkod, Sp_015640_tdax, Sp_106020_gccs, Sp_160220_pwrd, Sp_106510_gkqp, Sp_121730_ewts, Sp_019041z822, Sp_193870_cpdp, Sp_051620_iymu, Sp_082810_kpyr, Sp_076310_tddd, Sp_031950_xgzt, Sp_090740_rahy, Sp_006810_kodg, Sp_109400_ngan, Sp_068481z2397, Sp_195280_tcqi,
Sp_122700_knyk, Sp_186980_fqwp, Sp_123990_uxrt, Sp_071631z2502, Sp_140250_owwg, Sp_196340_ndhr, Sp_095990_jntx, Sp_208571z14405, Sp_203351z11569, Sp_119940_douu, Sp_148790_wmfe, Sp_192620_deqm, Sp_043170_daqi, Sp_149340_kseo, Sp_052740_quys, Sp_111490_wmfi, Sp_147391z5746, Sp_204480_fkeu, Sp_010620_xtuc, Sp_036950_pnze, Sp_158481z6443, Sp_098711z3562, Sp_143990_wxon, Sp_179990_mwpz, Sp_112241z4237,
Sp_097530_zjag, Sp_210571z17162, Sp_146461z5694, Sp_147050_rjhg, Sp_126570_ioem, Sp_096500_ahnm, Sp_157630_txcn, Sp_048930_ojmz, Sp_145680_xtns, Sp_208801z15109, Sp_047600_jwwq, Sp_092950_kwdz, Sp_075280_qccq, Sp_145310_stzw, Sp_124880_oqto, Sp_163950_pnsn, Sp_146690_wwzo, Sp_210271z16902, Sp_112350_orkq, Sp_209560_quez, Sp_065391z2313, Sp_182460_qcwm, Sp_182650_wtwf, Sp_210340_iqne, Sp_179320_sfxk,
Sp_124130_nkfs, Sp_040350_wdny, Sp_139820_mofj, Sp_017640_xqek, Sp_173710_djci, Sp_182830_fgzg, Sp_097840_txih, Sp_066500_megm, Sp_178470_ugzd, Sp_001510_oaws, Sp_004370_hrut, Sp_020380_qzez, Sp_073450_qsty, Sp_166360_yyie, Sp_182160_cxty, Sp_094730_awsk, Sp_184801z8934, Sp_118340_wapr, Sp_165311z7164, Sp_012160_nfxu, Sp_079981z2782, Sp_208121z12906, Sp_155950_fdwr, Sp_024910_nchh, Sp_013540_ykta,
Sp_164241z6858, Sp_195251z10186, Sp_211831z17723, Sp_128930_zxes, Sp_023170_ocqo, Sp_096551z3451, Sp_126820_ctix, Sp_104110_ukrt, Sp_180820_qnaj, Sp_107310_fwgh, Sp_124420_nxsk, Sp_027040_zsfj, Sp_154190_oini, Sp_087150_qgei, Sp_016670_ofro, Sp_021231z866, Sp_133910_qwiq, Sp_127310_gpid, Sp_147690_khzk, Sp_141090_wdpm, Sp_144341z5584, Sp_155020_aexm, Sp_039950_jajn, Sp_192591z9920, Sp_200660_fcea,
Sp_213111z18095, Sp_153410_nkif, Sp_006270_wpat, Sp_002260_zuye, Sp_114650_ukiw, Sp_111360_enex, Sp_200340_cswg, Sp_154120_ugji, Sp_180170_rpek, Sp_038930_yaap, Sp_068500_rmfu, Sp_175220_xitg, Sp_119440_pgfh, Sp_164811z7133, Sp_108640_oxmz, Sp_200120_yeti, Sp_079721z2765, Sp_148090_aknk, Sp_005560_oqxt, Sp_082620_qnpm, Sp_026240_zxte, Sp_129250_tgcx, Sp_106261z3838, Sp_152930_mcgx, Sp_145410_nkfd
